CHD6, CHD7, CHD8, CHD9 subfamily

Organism: Rattus norvegicus
Source: Reactome R-RNO-9943962

Inferred computationally, by protein orthology, from the curated human pathway; names of forms and residue numbers follow that pathway's proteins.

Parent pathway: CHD chromatin remodelers

References, PMID: 16949368, 28096241, 17350655, 28533432, 1346755, 10021337, 17603073, 34725129

Steps (the source gives no order):

Step 1: CHD7 and CHD8 bind FAM124B
Reaction: CHD8 + CHD7 + Fam124b => CHD7:CHD8:FAM124B
Location: nucleoplasm
Where:
  CHD7:CHD8:FAM124B = complex of CHD8, CHD7, Fam124b
References, PMID: 20453063, 23285124

Step 2: CHD8 and CHD7 bind CTCF
Reaction: CTCF + CHD8,(CHD7) => CTCF:CHD8,(CHD7)
Location: nucleoplasm
Where:
  CHD8,(CHD7) = any of CHD8, CHD7
  CTCF:CHD8,(CHD7) = complex of CTCF, CHD8,(CHD7)
References, PMID: 35993175, 16949368, 16989720, 30367165, 17350655, 17603073, 38499830

Step 3: CHD8 binds WDR5
Reaction: WDR5 + CHD8 => CHD8:WDR5
Location: nucleoplasm
Where:
  CHD8:WDR5 = complex of WDR5, CHD8
References, PMID: 18378692, 15960975, 16878130

Step 4: CHD6-9-dependent ATP hydrolysis
Reaction: ATP + chromatin + H2O => Pi + chromatin + H+ + ADP
Location: nucleoplasm
Enzyme or catalyst: CHD6,CHD7,CHD8,(CHD9), ATP hydrolysis activity (EC 3.6.1.3)
Where:
  chromatin = complex of Ghost homologue of dsDNA, Nucleosome
  Nucleosome = complex of 2 Hist1h4b (H4c2), 2 Histone H2A, 2 Histone H2B, 2 Histone H3
  Histone H2A = any of H2ab2, Homologues of HIST1H2AB, Hist1h2ai (H2ac10), histone H2A type4 (H2ac1), H2ac18, H2aj, H2az2, D3ZXP3
  Homologues of HIST1H2AB = any of A0A8I5ZYY0, HIST1H2AB (Hist1h2ai), H2ac4
  Histone H2B = any of H2bc4, Homologues of HIST3H2BB, H2bc1, A0A8I6A7P3, Hist1h2bq, A0A8I6AFW8, Homologues of HIST1H2BM, A0A8I6AGQ8
  Homologues of HIST3H2BB = any of Hist3h2ba, HIST3H2BB homologue M0RBQ5
  Homologues of HIST1H2BM = any of HIST1H2BM (H2bcl1), Hist1h2bq
  Histone H3 = any of histone H3.1 (H3c10), HIST2H3A homologue D3ZJ08, H3-3b (H3f3b)
  CHD6,CHD7,CHD8,(CHD9) = any of CHD6, CHD7, CHD8, A0A096MJV7
References, PMID: 18378692, 28512350, 28533432, 34725129, 16095617

Step 5: CHD8 binds beta-catenin to negatively regulate WNT-dependent gene expression
Reaction: CHD8 + CTNNB1 => CTNNB1:CHD8
Location: nucleoplasm
Where:
  CTNNB1:CHD8 = complex of CHD8, CTNNB1
References, PMID: 18378692, 10921920, 10944533
Follows, from another pathway: Beta-catenin translocates to the nucleus (in TCF dependent signaling in response to WNT)

Genes (31): A0A096MJV7, A0A8I5ZYY0, A0A8I6A7P3, A0A8I6AFW8, A0A8I6AGQ8, Chd6, Chd7, Chd8, Ctcf, Ctnnb1, D3ZJ08, D3ZXP3, Fam124b, H2ab2, H2ac1, H2ac10, H2ac18, H2ac4, H2aj, H2az2, H2bc1, H2bc4, H2bcl1, H3c10, H3f3b, H4c2, Hist1h2ai, Hist1h2bq, Hist3h2ba, M0RBQ5, Wdr5